Regulon: Thhalv10020648m.g targets
Species: Eutrema salsugineum
Database: PlantRegMap
Method: promoter motif matches that lie in conserved elements or pass the FunTFBS conservation filter

Targets with a functional binding site (FunTFBS) (54):
Thhalv10000783m.g, Thhalv10000919m.g, Thhalv10002032m.g, Thhalv10002333m.g, Thhalv10002559m.g, Thhalv10002703m.g, Thhalv10002887m.g, Thhalv10003237m.g, Thhalv10003676m.g, Thhalv10004006m.g, Thhalv10006212m.g, Thhalv10006463m.g, Thhalv10007031m.g, Thhalv10007061m.g, Thhalv10007114m.g, Thhalv10008035m.g, Thhalv10008658m.g, Thhalv10009525m.g, Thhalv10010407m.g, Thhalv10011051m.g, Thhalv10011196m.g, Thhalv10011242m.g, Thhalv10011602m.g, Thhalv10012719m.g, Thhalv10013110m.g,
Thhalv10013615m.g, Thhalv10014458m.g, Thhalv10014661m.g, Thhalv10016221m.g, Thhalv10016515m.g, Thhalv10017035m.g, Thhalv10017457m.g, Thhalv10018145m.g, Thhalv10018492m.g, Thhalv10019182m.g, Thhalv10019285m.g, Thhalv10019770m.g, Thhalv10019877m.g, Thhalv10020096m.g, Thhalv10020258m.g, Thhalv10020698m.g, Thhalv10021182m.g, Thhalv10021457m.g, Thhalv10022269m.g, Thhalv10022886m.g, Thhalv10024543m.g, Thhalv10024702m.g, Thhalv10025157m.g, Thhalv10025227m.g, Thhalv10026232m.g,
Thhalv10026475m.g, Thhalv10027389m.g, Thhalv10028744m.g, Thhalv10029473m.g

Targets with a motif in a conserved element (181):
Thhalv10018852m.g Thhalv10006752m.g Thhalv10008061m.g Thhalv10005716m.g Thhalv10001302m.g Thhalv10021874m.g Thhalv10025501m.g Thhalv10008915m.g Thhalv10011356m.g Thhalv10023343m.g Thhalv10015445m.g Thhalv10017776m.g Thhalv10027252m.g Thhalv10005798m.g Thhalv10000785m.g Thhalv10016695m.g Thhalv10018095m.g Thhalv10021509m.g Thhalv10015831m.g Thhalv10015167m.g Thhalv10004232m.g Thhalv10021487m.g Thhalv10012861m.g Thhalv10003832m.g Thhalv10025082m.g
Thhalv10003212m.g Thhalv10026943m.g Thhalv10018483m.g Thhalv10001452m.g Thhalv10014546m.g Thhalv10009266m.g Thhalv10026097m.g Thhalv10005720m.g Thhalv10011321m.g Thhalv10008534m.g Thhalv10027773m.g Thhalv10014460m.g Thhalv10006776m.g Thhalv10004001m.g Thhalv10007711m.g Thhalv10024564m.g Thhalv10012995m.g Thhalv10026724m.g Thhalv10011589m.g Thhalv10021157m.g Thhalv10020599m.g Thhalv10024125m.g Thhalv10025112m.g Thhalv10012832m.g Thhalv10002446m.g
Thhalv10011401m.g Thhalv10017949m.g Thhalv10019975m.g Thhalv10012475m.g Thhalv10009887m.g Thhalv10006650m.g Thhalv10025590m.g Thhalv10028649m.g Thhalv10026711m.g Thhalv10003723m.g Thhalv10028686m.g Thhalv10000010m.g Thhalv10005149m.g Thhalv10019716m.g Thhalv10008563m.g Thhalv10026261m.g Thhalv10007369m.g Thhalv10023788m.g Thhalv10016362m.g Thhalv10016938m.g Thhalv10021006m.g Thhalv10014202m.g Thhalv10028808m.g Thhalv10005070m.g Thhalv10012970m.g
Thhalv10028893m.g Thhalv10005610m.g Thhalv10002468m.g Thhalv10025798m.g Thhalv10007302m.g Thhalv10016131m.g Thhalv10015885m.g Thhalv10011254m.g Thhalv10007294m.g Thhalv10019838m.g Thhalv10012758m.g Thhalv10015529m.g Thhalv10004711m.g Thhalv10005438m.g Thhalv10014874m.g Thhalv10011844m.g Thhalv10004637m.g Thhalv10015756m.g Thhalv10003631m.g Thhalv10007999m.g Thhalv10020796m.g Thhalv10011527m.g Thhalv10023512m.g Thhalv10006641m.g Thhalv10009482m.g
Thhalv10012542m.g Thhalv10013655m.g Thhalv10024561m.g Thhalv10023397m.g Thhalv10012473m.g Thhalv10021227m.g Thhalv10015727m.g Thhalv10014719m.g Thhalv10005757m.g Thhalv10008726m.g Thhalv10008509m.g Thhalv10021361m.g Thhalv10009213m.g Thhalv10010341m.g Thhalv10013202m.g Thhalv10007596m.g Thhalv10014089m.g Thhalv10006900m.g Thhalv10018798m.g Thhalv10000690m.g Thhalv10024559m.g Thhalv10021909m.g Thhalv10025591m.g Thhalv10010517m.g Thhalv10012351m.g
Thhalv10003617m.g Thhalv10029189m.g Thhalv10026903m.g Thhalv10001017m.g Thhalv10006826m.g Thhalv10020386m.g Thhalv10001698m.g Thhalv10020490m.g Thhalv10018339m.g Thhalv10009117m.g Thhalv10001825m.g Thhalv10028775m.g Thhalv10024235m.g Thhalv10008907m.g Thhalv10023726m.g Thhalv10016856m.g Thhalv10025828m.g Thhalv10011234m.g Thhalv10023824m.g Thhalv10018814m.g Thhalv10012834m.g Thhalv10004641m.g Thhalv10010641m.g Thhalv10026575m.g Thhalv10019091m.g
Thhalv10020346m.g Thhalv10029384m.g Thhalv10015363m.g Thhalv10012673m.g Thhalv10001130m.g Thhalv10007787m.g Thhalv10019492m.g Thhalv10008828m.g Thhalv10008513m.g Thhalv10007861m.g Thhalv10022323m.g Thhalv10012374m.g Thhalv10001643m.g Thhalv10028374m.g Thhalv10008668m.g Thhalv10010233m.g Thhalv10006608m.g Thhalv10000553m.g Thhalv10016882m.g Thhalv10016532m.g Thhalv10022130m.g Thhalv10009009m.g Thhalv10019495m.g Thhalv10003906m.g Thhalv10011119m.g
Thhalv10009773m.g Thhalv10011249m.g Thhalv10016736m.g Thhalv10002734m.g Thhalv10012044m.g Thhalv10028451m.g
